Bacteriochlorophyll biosynthesis (light-independent) in Methylobacterium aquaticum

Class: Porphyrin-containing compound metabolism. Proteins placed by automatic annotation (unreviewed entries).

Member: ferredoxin:protochlorophyllide reductase (ATP-dependent) (EC 1.3.7.7). Genes: nifD (Maq22A_c01685, A0A0C6F692), nifD (Maq22A_c01680, A0A0C6FAN3), nifH (Maq22A_c01695, A0A0C6FMQ1), bchB (VP06_11045, A0A0J6SL47), bchN (VP06_11040, A0A0J6SQG8), chlL (VP06_11055, A0A0J6SQP9)
  chlorophyllide a + oxidized 2[4Fe-4S]-[ferredoxin] + 2 ADP + 2 phosphate = protochlorophyllide a + reduced 2[4Fe-4S]-[ferredoxin] + 2 ATP + 2 H2O [RHEA:28202]
Member: magnesium-protoporphyrin IX monomethyl ester (oxidative) cyclase (EC 1.14.13.81). Genes: acsF (Maq22A_c01730, A0A0C6FAN9), acsF (VP06_11090, A0A0J6SQH7)
  Mg-protoporphyrin IX 13-monomethyl ester + 3 NADPH + 3 O2 + 2 H(+) = 3,8-divinyl protochlorophyllide a + 3 NADP(+) + 5 H2O [RHEA:33235]
